Organism: Beta vulgaris

Inferred computationally, by protein orthology, from the curated rice pathway; names of forms and residue numbers follow that pathway's proteins.

Steps (the source gives no order):

1. IMP dehydrogenase
Inputs: H2O + NAD+ [plastid stroma] + IMP [plastid stroma]
Outputs: NADH [plastid stroma] + XMP [plastid stroma]
Catalyst: LOC104890545 [plastid], IMP dehydrogenase activity (EC 1.1.1.205)
Where:
  XMP = 5'-xanthylate(2-)

2. IMP dehydrogenase
Inputs: H2O + NAD+ [peroxisomal matrix] + IMP [peroxisomal matrix]
Outputs: NADH [peroxisomal matrix] + XMP [peroxisomal matrix]
Catalyst: LOC104886758 [peroxisomal matrix], IMP dehydrogenase activity (EC 1.1.1.205)

3. Xanthine dehydrogenase
Inputs: H2O + NAD+ [cytosol] + xanthine [cytosol]
Outputs: H+ [cytosol] + NADH [cytosol] + urate [cytosol]
Catalyst: Homologues of xanthine dehydrogenase [cytosol], xanthine dehydrogenase activity (EC 1.17.1.4)
Where:
  xanthine = 9H-xanthine
  urate = 7,9-dihydro-1H-purine-2,6,8(3H)-trione
  Homologues of xanthine dehydrogenase = any of BVRB_014400, BVRB_4g072500

4. Hydroxyisourate hydrolase
Inputs: H2O + 5-hydroxyisouric acid [peroxisomal matrix]
Outputs: 5-hydroxy-2-oxo-4-ureido-2,5-dihydro-1H imidazole-5-carboxylate [peroxisomal matrix]
Catalyst: LOC104905199 [peroxisomal matrix], hydroxyisourate hydrolase activity (EC 3.5.2.17)

Members (5): BVRB_014400, BVRB_4g072500, LOC104886758, LOC104890545, LOC104905199

Pathway: Ureide biosynthesis
Plant Reactome R-BVU-1119407; GO: ureide biosynthetic process (GO:0010137)

Part of: Nucleotide metabolism